Pathway: Lysine degradation - Qipengyuania spongiae
KEGG pathway qsp00310
Organism: Qipengyuania spongiae (Prokaryotes > Bacteria > Alphaproteobacteria > Qipengyuania)
The steps and any description are KEGG's general ones. This genome's genes are matched to them by orthology.
Class: Metabolism > Amino acid metabolism

Reactions:
  5-Oxopentanoate <=> Glutarate. 5-Oxopentanoate + NAD+ + H2O <=> Glutarate + NADH + H+ (R02401, EC 1.2.1.20). Catalysed by succinate-semialdehyde dehydrogenase / glutarate-semialdehyde dehydrogenase: L1F33_04185, L1F33_07285.
  Glutarate => Glutaryl-CoA. Glutarate + Succinyl-CoA <=> Glutaryl-CoA + Succinate (R13035, EC 2.8.3.-). Catalysed by glutaryl-CoA transferase: L1F33_13200.
  Glutaryl-CoA => Crotonoyl-CoA. Glutaryl-CoA + Electron-transferring flavoprotein <=> Crotonoyl-CoA + Reduced electron-transferring flavoprotein + CO2 (R02488, EC 1.3.8.6). Catalysed by glutaryl-CoA dehydrogenase: L1F33_06860.
  Crotonoyl-CoA => (S)-3-Hydroxybutanoyl-CoA. (S)-3-Hydroxybutanoyl-CoA <=> Crotonoyl-CoA + H2O (R03026, EC 4.2.1.17). Catalysed by enoyl-CoA hydratase: L1F33_13915.
  Acetoacetyl-CoA => Acetyl-CoA. 2 Acetyl-CoA <=> CoA + Acetoacetyl-CoA (R00238, EC 2.3.1.9). Catalysed by acetyl-CoA C-acetyltransferase: L1F33_00230, L1F33_00260, L1F33_06835, L1F33_12080, L1F33_13195.
  L-Lysine <=> D-Lysine (R00460, EC 5.1.1.10). Catalysed by amino-acid racemase: L1F33_08760.
  [Dihydrolipoyllysine-residue succinyltransferase] S-glutaryldihydrolipoyllysine => Glutaryl-CoA. Glutaryl-CoA + Enzyme N6-(dihydrolipoyl)lysine <=> CoA + [Dihydrolipoyllysine-residue succinyltransferase] S-glutaryldihydrolipoyllysine (R02571, EC 2.3.1.61). Catalysed by 2-oxoglutarate dehydrogenase E2 component (dihydrolipoamide succinyltransferase): odhB (L1F33_10060).
  Enzyme N6-(dihydrolipoyl)lysine => Enzyme N6-(lipoyl)lysine. Enzyme N6-(dihydrolipoyl)lysine + NAD+ <=> Enzyme N6-(lipoyl)lysine + NADH + H+ (R07618, EC 1.8.1.4). Catalysed by dihydrolipoyl dehydrogenase: lpdA (L1F33_10050), lpdA (L1F33_11570).
  4-Trimethylammoniobutanal => 4-Trimethylammoniobutanoate. 4-Trimethylammoniobutanal + NAD+ + H2O <=> 4-Trimethylammoniobutanoate + NADH + H+ (R03283, EC 1.2.1.3). Catalysed by aldehyde dehydrogenase (NAD+): L1F33_00200.
